One subsystem of Methylocystis_hirsuta (SergioBordel/ModelsMethanotrophs), a genome-scale metabolic model of Methylocystis hirsuta: 19 reactions and 14 genes.
The model file names no subsystems; reactions are grouped by the subsystem or pathway that their identifiers have in BiGG, VMH, KEGG or MetaCyc, so a group may be only a fragment of its pathway.

1. acetyl CoA L serine O acetyltransferase, EC 2.3.1.30
   Acetyl-CoA + L-Serine → CoA + O-Acetyl-L-serine  (cytosol_0)

2. O3 acetyl L serine hydrogen sulfide 2 amino 2 carboxyethyltransferase, EC 2.5.1.47, 2.5.1.65
   H2S + O-Acetyl-L-serine → Acetate + L-Cysteine  (cytosol_0)
   Genes: 369798.4.peg.2663 or 369798.4.peg.2663

3. O-Acetyl-L-homoserine succinate-lyase (adding cysteine), EC 2.5.1.48
   L-Cysteine + O-Acetyl-L-homoserine ⇌ Acetate + H+ + Cystathionine  (cytosol_0)
   Genes: 369798.4.peg.1042

4. L Cysteine hydrogen sulfide lyase deaminating pyruvate forming, EC 4.1.99.1, 4.4.1.1, 4.4.1.28
   H2O + L-Cysteine → NH3 + Pyruvate + H+ + H2S  (cytosol_0)
   Genes: 369798.4.peg.2479

5. 3-Mercaptopyruvate:cyanide sulfurtransferase, EC 2.8.1.2
   Sulfite + Mercaptopyruvate ⇌ Pyruvate + H2S2O3  (cytosol_0)

6. 3-sulfolactate bisulfite-lyase, EC 4.4.1.24
   3-Sulfolactate ⇌ Pyruvate + Sulfite  (cytosol_0)
   Genes: 369798.4.peg.1270 or 369798.4.peg.1270

7. O acetyl L homoserine acetate lyase L homocysteine forming
   H2S2O3 + O-Acetyl-L-homoserine + trdrd → Acetate + H+ + Sulfite + Homocysteine + trdox  (cytosol_0)
   Genes: 369798.4.peg.1335 or 369798.4.peg.2867 or 369798.4.peg.1335 or 369798.4.peg.2867

8. 5-Methyltetrahydrofolate:L-homocysteine S-methyltransferase, EC 2.1.1.13
   Homocysteine + 5-Methyltetrahydrofolate ⇌ L-Methionine + Tetrahydrofolate  (cytosol_0)
   Genes: 369798.4.peg.416

9. ATP L methionine S adenosyltransferase, EC 2.5.1.6
   H2O + ATP + L-Methionine → Phosphate + PPi + S-Adenosyl-L-methionine + H+  (cytosol_0)
   Genes: 369798.4.peg.3232 or 369798.4.peg.3597 or 369798.4.peg.3232 or 369798.4.peg.3597

10. S-Adenosyl-L-homocysteine hydrolase, EC 3.3.1.1
   H2O + S-Adenosyl-homocysteine ⇌ Homocysteine + Adenosine  (cytosol_0)
   Genes: 369798.4.peg.4051

11. O4 succinyl L homoserine hydrogen sulfide S 3 amino 3 carboxypropyltransferase, EC 2.5.1.-, 2.5.1.48
   H2S + O-Succinyl-L-homoserine → Succinate + Homocysteine  (cytosol_0)
   Genes: 369798.4.peg.1335 or 369798.4.peg.2867 or 369798.4.peg.1335 or 369798.4.peg.2867

12. O acetyl L homoserine hydrogen sulfide S 3 amino 3 carboxypropyltransferase, EC 2.5.1.49, 4.2.99.10
   H2S + O-Acetyl-L-homoserine → Acetate + Homocysteine  (cytosol_0)
   Genes: 369798.4.peg.1335 or 369798.4.peg.2867 or 369798.4.peg.1335 or 369798.4.peg.2867

13. O Succinyl L homoserine succinate lyase deaminating 2 oxobutanoate forming, EC 2.5.1.48, 4.3.1.-
   H2O + O-Succinyl-L-homoserine → NH3 + Succinate + H+ + 2-Oxobutyrate  (cytosol_0)
   Genes: 369798.4.peg.1042

14. Acetyl-CoA:L-homoserine O-acetyltransferase, EC 2.3.1.31
   Acetyl-CoA + L-Homoserine → CoA + O-Acetyl-L-homoserine  (cytosol_0)
   Genes: 369798.4.peg.183 or 369798.4.peg.183

15. 2 3 diketo 5 methylthiopentyl 1 phosphate keto enol isomerase, EC 3.1.3.77, 5.3.2.5
   2,3-diketo5-methylthio-1-phosphopentane ⇌ 2-Hydroxy-3-keto-5-methylthiopentenyl-1-phosphate  (cytosol_0)
   Genes: 369798.4.peg.885

16. 2 hydroxy 5 methylthio 3 oxopent 1 enyl phosphate phosphohydrolase, EC 3.1.3.77, 3.1.3.87
   H2O + 2-Hydroxy-3-keto-5-methylthiopentenyl-1-phosphate → Phosphate + 1,2-dihydroxy-3-keto-5-methylthiopentene  (cytosol_0)
   Genes: 369798.4.peg.885

17. S-Adenosylmethioninamine:putrescine 3-aminopropyltransferase, EC 2.5.1.16
   Putrescine + S-Adenosylmethioninamine → H+ + 5-Methylthioadenosine + Spermidine  (cytosol_0)
   Genes: 369798.4.peg.1829

18. S methyl 5 thioadenosine phosphate S methyl 5 thio alpha D ribosyl transferase, EC 2.4.2.28
   Phosphate + 5-Methylthioadenosine ⇌ Adenine + methylthioribose-1-phosphate  (cytosol_0)
   Genes: 369798.4.peg.1810

19. 5-Methylthio-5-deoxy-D-ribose-1-phosphate ketol-isomerase, EC 5.3.1.23
   methylthioribose-1-phosphate ⇌ methylthioribulose-1-phosphate  (cytosol_0)

Genes: 369798.4.peg.2663, 369798.4.peg.1810, 369798.4.peg.1335, 369798.4.peg.2867, 369798.4.peg.2479, 369798.4.peg.3232, 369798.4.peg.3597, 369798.4.peg.1042, 369798.4.peg.183, 369798.4.peg.1270, 369798.4.peg.416, 369798.4.peg.4051, 369798.4.peg.885, 369798.4.peg.1829

Subsystem: Cysteine and methionine metabolism